One subsystem of EMBL GEMs Paenibacillus bovis BD3526, a genome-scale metabolic model of Paenibacillus bovis BD3526: 3 reactions and 1 gene.
The model file names no subsystems; reactions are grouped by the subsystem or pathway that their identifiers have in BiGG, VMH, KEGG or MetaCyc, so a group may be only a fragment of its pathway.

1. Fatty acid  CoA ligase  hexadecanoate, EC 6.2.1.3
   ATP + CoA + Hexadecanoate (n-C16:0) → AMP + Palmitoyl-CoA (n-C16:0CoA) + Diphosphate  (cytosol)
   Genes: WP_060536854.1

2. Fatty acid  CoA ligase  hexadecenoate
   ATP + CoA + Hexadecenoate (n-C16:1) → AMP + Hexadecenoyl-CoA (n-C16:1CoA) + Diphosphate  (cytosol)
   Genes: WP_060536854.1

3. Fatty acid  CoA ligase  octadecenoate
   ATP + CoA + Octadecenoate (n-C18:1) → AMP + Octadecenoyl-CoA (n-C18:1CoA) + Diphosphate  (cytosol)
   Genes: WP_060536854.1

Subsystem: Fatty acid activation